Integrated stress response (ISR) signaling pathway - Rodentibacter haemolyticus
KEGG pathway rhae04156
Organism: Rodentibacter haemolyticus (Prokaryotes > Bacteria > other Gammaproteobacteria > Rodentibacter)
The steps and any description are KEGG's general ones. This genome's genes are matched to them by orthology.
Only part of this genome's gene assignments is listed here.
Class: Cellular Processes > Cell growth and death

[Genes]
- dnaK (IHV77_03250): molecular chaperone DnaK [K04043]
- groL (IHV77_09265): chaperonin GroEL [K04077; EC 5.6.1.7]
- htpG (IHV77_10330): molecular chaperone HtpG [K04079]
